alpha-Linolenic acid metabolism - Capricornis sumatraensis (Sumatran serow)
KEGG pathway csum00592
Organism: Capricornis sumatraensis (Sumatran serow) (Eukaryotes > Animals > Mammals > Artiodactyla)
Derived from the reference map by orthology, which does not show that the pathway is active here.
Class: Metabolism > Lipid metabolism

Reactions
* OPC8-CoA => trans-2-Enoyl-OPC8-CoA. OPC8-CoA + FAD <=> trans-2-Enoyl-OPC8-CoA + FADH2 (R07888, EC 1.3.3.6). Catalysed by acyl-CoA oxidase: ACOX3 (138081777), ACOX1 (138082799).
* 3-Oxo-OPC8-CoA => OPC6-CoA. OPC6-CoA + Acetyl-CoA <=> CoA + 3-Oxo-OPC8-CoA (R07891, EC 2.3.1.16). Catalysed by acetyl-CoA acyltransferase 1: ACAA1 (138086983).
* OPC6-CoA => trans-2-Enoyl-OPC6-CoA. OPC6-CoA + FAD <=> trans-2-Enoyl-OPC6-CoA + FADH2 (R07892, EC 1.3.3.6). Catalysed by acyl-CoA oxidase: ACOX3, ACOX1.
* 3-Oxo-OPC6-CoA => OPC4-CoA. OPC4-CoA + Acetyl-CoA <=> CoA + 3-Oxo-OPC6-CoA (R07895, EC 2.3.1.16). Catalysed by acetyl-CoA acyltransferase 1: ACAA1.
* OPC4-CoA => trans-2-Enoyl-OPC4-CoA. OPC4-CoA + FAD <=> trans-2-Enoyl-OPC4-CoA + FADH2 (R07896, EC 1.3.3.6). Catalysed by acyl-CoA oxidase: ACOX3, ACOX1.
* 3-Oxo-OPC4-CoA => (+)-7-Isojasmonic acid CoA. (+)-7-Isojasmonic acid CoA + Acetyl-CoA <=> CoA + 3-Oxo-OPC4-CoA (R07899, EC 2.3.1.16). Catalysed by acetyl-CoA acyltransferase 1: ACAA1.
* (9Z,12Z,15Z)-Octadecatrienoic acid => Stearidonic acid. (9Z,12Z,15Z)-Octadecatrienoic acid + Reduced acceptor + Oxygen <=> Stearidonic acid + Acceptor + 2 H2O (R07861, EC 1.14.19.-). Catalysed by acyl-CoA 6-desaturase (Delta-6 desaturase): FADS2 (138084033).
* Phosphatidylcholine => (9Z,12Z,15Z)-Octadecatrienoic acid. Phosphatidylcholine + H2O <=> 1-Acyl-sn-glycero-3-phosphocholine + (9Z,12Z,15Z)-Octadecatrienoic acid (R07859, EC 3.1.1.4). Catalysed by secretory phospholipase A2: 138076177, 138076423, 138076551, 138076603, PLA2G5 (138076978), PLA2G3 (138094146); phospholipase B1, membrane-associated: PLB1 (138074543); cytosolic phospholipase A2: PLA2G4F (138072786), PLA2G4D (138072787), PLA2G4B (138072936), PLA2G4A (138090410), PLA2G4E (138096461); calcium-independent phospholipase A2: PLA2G6 (138077862); HRAS-like suppressor 3: 138083417, 138083418.
* Phosphatidylcholine => (9Z,12Z,15Z)-Octadecatrienoic acid. Phosphatidylcholine + H2O <=> 2-Acyl-sn-glycero-3-phosphocholine + (9Z,12Z,15Z)-Octadecatrienoic acid (R07860, EC 3.1.1.32). Catalysed by HRAS-like suppressor 3: 138083417, 138083418.
